Butanoate metabolism in Clostridium sporosphaeroides DSM 1294
Subsystem of AGORA2 Clostridium sporosphaeroides DSM 1294, a genome-scale metabolic model of Clostridium sporosphaeroides DSM 1294, version 2.01. It holds 15 reactions and 13 genes.

1. R R butanediol dehydrogenase, EC 1.1.1.4
   R R 2 3 Butanediol + Nicotinamide adenine dinucleotide <-> (R)-Acetoin + proton + Nicotinamide adenine dinucleotide - reduced  (cytosol)
   Genes: g.29574.CDS.1620

2. malate decarboxylating oxidoreductase (decarboxylating), EC 1.1.1.83
   D-Malate + Nicotinamide adenine dinucleotide -> Carbon dioxide + Nicotinamide adenine dinucleotide - reduced + Pyruvate  (cytosol)
   Genes: g.29574.CDS.2138 and g.29574.CDS.2138

3. acetoacetyl-CoA reductase reversible
   Acetoacetyl-CoA + proton + Nicotinamide adenine dinucleotide phosphate - reduced -> (S)-3-hydroxybutanoyl-CoA(4-) + Nicotinamide adenine dinucleotide phosphate  (cytosol)
   Genes: (g.29574.CDS.2282 or g.29574.CDS.138) or (g.29574.CDS.2282 or g.29574.CDS.138)

4. (S)-3-Hydroxybutanoyl-coa[c] 3-epimerase, EC 5.1.2.3
   (S)-3-hydroxybutanoyl-CoA(4-) <-> (R)-3-hydroxybutanoyl-CoA(4-)  (cytosol)

5. (S,S)-Butane-2,3-diol:NAD+ oxidoreductase, EC 1.1.1.76
   (S,S)-2,3-Butanediol + Nicotinamide adenine dinucleotide <-> (S)-Acetoin + proton + Nicotinamide adenine dinucleotide - reduced  (cytosol)
   Genes: g.29574.CDS.1620

6. Vinylacetyl-CoA delta3-delta2-isomerase, EC 5.3.3.3
   3-Butenoyl-CoA <-> crotonoyl-CoA(4-)  (cytosol)
   Genes: g.29574.CDS.2390

7. acyl-CoA dehydrogenase (butanoyl-CoA)
   crotonoyl-CoA(4-) + proton + Nicotinamide adenine dinucleotide - reduced -> Butanoyl-CoA + Nicotinamide adenine dinucleotide  (cytosol)
   Genes: g.29574.CDS.647 or g.29574.CDS.3368 or g.29574.CDS.2070 or g.29574.CDS.2631

8. Conversion of crotonoyl-CoA to butyryl-CoA by Bcd-Etf complex
   crotonoyl-CoA(4-) + Oxidized ferredoxin + 2 proton + 2 Nicotinamide adenine dinucleotide - reduced <-> Butanoyl-CoA + Reduced ferredoxin + 2 Nicotinamide adenine dinucleotide  (cytosol)

9. Acetyl-CoA:butyrate-CoA transferase, reversible, EC 2.8.3.8
   Acetate + Butanoyl-CoA <-> Acetyl-CoA + Butyrate  (cytosol)
   Genes: (g.29574.CDS.2204 or g.29574.CDS.2793) and unknown gene

10. Acetyl-CoA:acetoacetyl-CoA transferase, reversible, EC 2.8.3.8
   Acetoacetyl-CoA + Acetate <-> Acetoacetate + Acetyl-CoA  (cytosol)
   Genes: (g.29574.CDS.2204 or g.29574.CDS.2793) and unknown gene

11. acetyl-CoA: 4-hydroxybutanoate CoA transferase, EC 2.8.3.-
   4-Hydroxybutanoate + Acetyl-CoA <-> 4-Hydroxybutyryl-CoA + Acetate  (cytosol)
   Genes: g.29574.CDS.889 or g.29574.CDS.2480

12. 3-hydroxybutyryl-CoA dehydratase, EC 4.2.1.55
   4-Hydroxybutyryl-CoA <-> 3-Butenoyl-CoA + Water  (cytosol)
   Genes: g.29574.CDS.2390

13. Butyrate kinase, reversible, EC 2.7.2.7
   ATP + Butyrate <-> ADP + Butanoyl phosphate  (cytosol)

14. Phosphate butyryltransferase (EC 2.3.1.19)
   Butanoyl-CoA + hydrogenphosphate <-> Butanoyl phosphate + Coenzyme A  (cytosol)

15. Ferredoxin:NAD oxidoreductase, generating a proton motive force, EC 1.18.1.3
   Reduced ferredoxin [cytosol] + Nicotinamide adenine dinucleotide [cytosol] <-> Oxidized ferredoxin [cytosol] + proton [extracellular space] + Nicotinamide adenine dinucleotide - reduced [cytosol]